AT5G22990 targets
Arabidopsis thaliana, PlantRegMap

Family: C2H2
Product: C2H2-like zinc finger protein
Method: promoter scan with the factor's binding motif, no further support

Genes with the motif in their promoter (1002):
AT1G48580, SQD2, PEPR1, atp9, AT5G62950, CYP51G1, CNGC9, AT3G53970, AT1G61020, AT1G23935, AT1G18130, MTHSC70-2, AT1G22140, NAC075, AT2G40650, SFH12, TOPP9, AT5G40520, CAK1AT, AO1, AT1G15010, AT1G19980, AT2G36200, AT1G78280, LCR53,
AT5G44090, AT3G04840, AT3G46020, AT5G27470, CRT1, DABB1, AT2G37120, Cand6, AT1G61100, GAUT1, ERS, TIL2, AT4G27880, AT1G50060, AT3G25580, AT5G38610, AT4G32920, AT1G07990, AT4G33280, AT1G50870, PUT5, AT5G09430, AT1G72410, PAD2, AT3G24513,
GLIP6, SOT17, AT5G16520, AT5G44450, TRN1, AT1G28640, AT2G14255, AT1G51160, AT1G13910, AT1G49330, AT5G54200, AT1G55205, HTB9, AT1G51930, HPY2, BSU1, AT1G50400, APL3, AT3G53670, AT4G17370, ACP5, AT4G17260, ALF4, AT1G27420, AT3G05070,
AT5G19050, AT1G43610, AT5G40530, AT1G78190, AT5G64220, ORC4, AT4G14520, AT5G28823, AT1G36230, UBP17, EMB1674, AT1G80130, AT2G24735, AT1G74130, SBI1, RAB28, AT1G03457, AT3G06570, AT5G18040, AT4G11730, EMB2770, AT1G01540, AT5G11720, AT5G57080, AT4G19865,
SSE1, AT3G28700, AT5G53310, SKIP3, COPT5, AT1G71180, AT4G09520, AT3G14140, TRS120, PPD1, AT3G50845, AT1G61880, PQL3, AT1G73560, AT3G50370, AT5G59930, AT3G59450, AT5G58000, AT5G59070, TAS3, AT2G21430, COX6B, AT4G21920, AT3G53075, MEE40,
NUDX1, AT1G28650, AT1G03760, AT2G45695, AGP10, AT3G01210, AT3G22350, AT3G60750, AT4G13070, AT1G66300, SMC2, AT5G06410, AT5G43930, AT5G65609, AT5G05113, AT1G74680, GSL05, UCC3, AT2G44030, AT5G04520, AT3G57072, RCP1, ARF1A1C, AT2G39270, AT1G63730,
AT1G55090, AT5G53110, HDA2, AT1G18680, AT1G02210, AT5G59230, AT1G71060, AT4G05490, AT1G36050, AT1G62820, AT1G17330, AT4G05230, AT1G73050, AT3G19560, AT1G64583, AT5G65120, AT3G25850, DECOY, PDIL1-4, AT3G20260, AT2G46810, AT1G76740, AT1G51035, AT1G35880, NDA2,
AT4G02220, MED9, AT1G14230, AT3G53170, VIP3, AT5G05130, AT1G42525, AT1G04680, AT5G36740, AT3G18760, TRXF1, RPB5D, AT5G19485, AT1G01225, AT4G24420, AT5G15320, AT1G43580, ACA.l, RPL24, AT1G66320, AT4G25710, AT3G58280, cwINV6, AT1G34570, AT1G17230,
PDE320, CID13, AT3G05727, AT3G13830, CPSF73-I, UGT85A4, AT3G24150, AT5G17000, AT2G31480, AT5G03905, AT3G50860, PRA1.A2, AT1G07070, AT5G38500, AT1G16022, TOPP5, AT5G17780, AT4G33290, AT3G46920, AT1G02330, AT4G01897, AT3G01620, ATERDJ2A, AT4G02870, LPPgamma,
NIK2, AT3G12830, LOJ, GUN4, AT1G43245, AT1G72120, AT5G15980, AT5G24450, AT1G24230, AT5G45620, AT1G33600, SKS2, AT3G50250, AT5G51400, AT4G17910, AT3G46050, BPM4, AT5G01030, RD20, AT3G14855, AT2G41760, AT3G50651, AT5G27930, AT4G38790, AT1G19140,
AT3G25805, AT5G14430, AT3G59020, AT4G13330, AT4G34265, SCI1, AT3G57000, RAD5, AT2G42170, AGAL2, HSF A4A, AT1G03910, AT1G29530, AT1G07470, AT3G47380, UGT74E2, AT5G15180, AT1G33590, AT5G20370, AT5G23900, AT1G75340, AT2G41790, AT4G21105, AT1G16650, AT1G16800,
AT5G42290, XXT4, CRF8, AT1G26558, AT1G74220, AT5G43540, HDA15, AT3G59200, 5PTase12, AT2G39415, AT5G46680, WHY3, AT3G26560, AT1G47640, AT4G30097, AT3G01319, AT1G29630, AT1G23440, AT5G66550, AT3G01630, MIR397a, AT1G05400, AT4G37820, AT4G14695, AT5G58412,
AT3G24506, AT4G02210, AT3G62060, AT2G04046, DJ1B, Lhca6, CHIA, AT3G26561, MTM1, AT4G33666, AT4G03540, AT2G34160, SMO1-2, AT2G38570, IMB1, AT3G21080, SYP112, ACA7, AT2G05220, AT3G15740, AT3G05810, AT4G32960, DCP1, AT5G58340, AT5G24810,
bbx23, AT1G66190, THY-2, AtNug2, AT4G20350, DPMS3, HA4, AT5G07960, AT2G16019, AT1G70390, MEE62, SIP3, SD2-5, RGL2, HTA11, IPK2a, AT4G39380, AT4G00030, AT2G34050, AT4G38780, AT2G03690, AT1G45165, AT5G46930, SBT3.12, AT5G41140,
AT3G55600, AT3G12510, MAP1D, AT1G32000, AT5G56990, AT4G34540, AT4G12590, B160, AT5G01850, AT5G10350, RDR2, AT5G37150, SRF3, AT3G06480, AT5G36960, AT5G62360, LOG3, AT1G71290, PAP2, AT2G14910, AT1G62250, AT4G16748, AT4G12600, AT3G57450, AT1G19060,
COG0212, ICU2, AT1G31710, AT1G31150, AT5G63370, HCEF1, DML1, AT2G19930, AT3G16750, PRP39, AT3G13800, ATK4, XTH5, AT2G22030, CTF2A, AHG1, DGS1, BRIZ1, AT1G27880, AT4G24630, AT5G67640, AT3G62400, AT5G08320, AT5G50290, AT1G32290,
AT5G56350, HYP1, PBF1, AT1G60300, AT4G01810, SDH7, VSR4, AT5G36670, AT3G63230, PCFS4, SHB1, NIP4;2, AT2G33010, AT5G07410, LBD31, ATMG00880, PROPEP1, AT3G62200, SUB1, AT1G55440, AT1G51820, AT1G68340, AT4G32380, AT3G57062, AT5G65490,
AT2G07671, AT1G16040, AT3G01590, AT2G43610, AT3G16310, AT4G38781, DIS2, ATI2, AT5G25230, AT3G43220, AT5G39030, AT5G46660, EDM2, AT5G26749, AT3G17490, AT1G76720, AT1G11800, AT5G61490, DDB1B, AT1G01570, AT5G20790, TRM10, AT2G05755, AT3G06180, AT1G65486,
AT5G48320, AN, AT5G38565, AT5G51080, SELT, AT4G09130, AT4G00234, AT3G53650, AT3G27540, SKB1, AT4G17100, AT5G17523, AT3G14100, TOM22-I, AT1G76290, AT5G09700, WYR, CRH1, AT1G74120, AT1G14670, AT3G63220, APK1A, DCAF1, AT3G10815, PEX11C,
AT1G08110, CBL2, AT2G07691, AT2G18100, LIP1, AT5G26100, MED21, AT1G49680, AT5G50650, AT3G59390, AGD1, AT1G77992, AT5G22340, NSI, AT3G56470, PP2AA2, ATS1, AT4G20480, DFO, TTN1, LPA3, AT1G60230, AT1G43770, AT1G66640, AT1G09812,
AT5G50370, AT4G13918, AT5G40080, CRK31, ABCG39, AT1G19970, AT1G19290, AT4G06740, ARI8, AT2G23940, AT3G09330, BGLU25, RLP38, AT1G29060, AT1G34042, GATA6, HAOX1, BIP2, AT5G20660, AGP5, MAP1C, IMPA-9, AT1G80990, AT4G27875, AT1G75230,
AT1G67660, AT2G05830, SGF29b, AT5G02740, ckl3, AT4G33905, AT2G04850, NAC003, AT2G34357, AT3G53640, AT5G44950, AT1G51370, AT4G01883, AT1G08710, AT5G41270, AT2G31600, AT3G04920, AT1G15620, AT5G02021, AT3G53668, AT1G53770, AT4G28550, AT1G69980, AT4G15390, AT1G75810,
AT2G20590, AT5G35688, AT1G30830, AT1G11810, AT1G22651, CYSA, AT2G31610, AT5G34581, AT4G06534, AT5G66607, AT1G71150, FUS5, AT1G06070, AT3G60510, AT1G11592, AT2G40860, AT5G04070, AT5G11280, RS31, AT2G16020, AT2G39260, AT1G54790, AT5G28660, ZYP1a, RPS14,
AT1G70570, AT5G17630, AT1G22750, emb1703, AT1G51823, AtPOT1b, AT3G08030, AT4G32870, AT5G62060, GLR2.4, SDG4, AT3G57060, AT3G22690, AT4G29550, FLA14, RLP26, AT3G07830, AT5G42765, AT4G21300, RKP, AT3G09200, AT3G28410, AT3G22530, PDF1.2, AT5G08139,
RPN13, AT2G46995, AT5G48830, AT5G15690, AT4G14600, AT5G40460, AT4G14615, RCY1, AT4G11270, CBL10, AT3G43833, AT1G30590, AT3G03852, AT1G45100, AT3G52120, AT2G46170, HSFA9, EMB2766, ABCG31, AT2G32795, AT3G62560, CYP71A19, AT5G59060, AT3G05060, SGT1B,
AT5G15220, ATERDJ3B, AT5G65495, AT5G02210, SYP21, AT5G02370, RMA3, PDE329, AT5G41265, AT1G21660, TTN10, LPA19, OXA1, TRB3, AT5G54150, AT1G66290, AT5G63020, RTL2, AT4G02660, AT4G19270, NodGS, AT3G20270, AT1G54320, AT5G47000, DIM1B,
FKBP15-1, MCM8, AT3G26920, PCME, HUA2, MBD6, MPK9, AT3G14120, AT2G41950, AT5G16170, TSM1, AT1G77370, AT5G20840, OCP3, AT5G53090, AT5G37140, AT5G16900, AT2G07757, AT1G57620, GTE8, OBP3, AT1G74410, THO5, FUS9, AT1G23100,
AT2G42310, AT4G23840, NdhU, PERK15, AT3G23325, AT3G44780, AT1G75990, AT3G13340, NMNAT, AT2G20740, AT5G63010, MIR861, EGY1, AT4G14370, AT5G14280, TCL2, AT5G37350, AT5G03100, AT1G72125, AT4G05497, RDUF1, AT2G16710, AT3G09670, AT2G30000, AT3G13030,
ZPR3, AT1G50390, AT4G02871, GSL8, RFC3, MAG1, AT1G05390, AT4G33390, AT1G19130, GR-RBP5, AT5G01280, AT3G04250, AT1G09360, THFS, AT2G07000, COPT2, IDH-III, AT2G01410, AT1G68980, AT2G04390, AT1G61840, AT5G03020, AT3G57570, PIP5K6, AT4G00651,
AT2G40520, AT5G47690, CIB1, AT5G59140, AT2G29260, TOPP4, AT1G48510, AT4G33100, AT3G17090, RUS5, MAPKKK16, AT1G66130, AT2G20790, AT1G04684, AT2G02370, AT5G15060, AUG6, SKD1, RIN1, AT3G06440, AT1G49850, AT3G29644, AT1G62914, AT1G48450, AT2G15170,
AT5G12010, AT4G33140, AT3G17550, KAT5, AT1G74270, PP2-B10, AT3G62330, AT5G63000, AT5G10710, AT5G16160, AT2G32520, HMA5, AT3G43153, AT4G28870, AT5G39000, AT2G26920, AT4G29548, AT1G06580, SPT16, AT5G47360, DFB, AT2G42247, AT4G01880, WPP1, AT1G56130,
AT3G26580, FLU, AT5G58330, AT5G25790, AT5G41675, AT5G58030, AT1G69430, AT2G14070, AT1G36078, AT2G35750, AT3G57370, AT1G69340, HINT 2, AT5G39581, AT5G29054, AT5G41670, DBR1, A/N-InvD, AT5G28210, AT5G02990, AT5G39580, AT4G22120, GRP23, AT1G43000, HAE,
AT1G22270, AT1G43600, SD3, AT3G22470, Cand7, AT5G66005, GLB1, AT1G79190, AT2G44220, CS26, EMB2423, AT1G66850, AT5G02520, BIR1, AT1G17270, AT4G01990, PUB13, GLE1, AT1G74870, AT5G20820, AVA-P2, DGAT2, TOM3, AT3G12650, AT3G43540,
ARP7, PDCB1, AT1G20910, MORF6, AT1G11125, AT2G07505, AT1G25420, EMB2729, AT5G41680, AT2G40660, AT3G20430, NADK1, AT4G24590, AT3G14250, RP2, APPR6, AT3G56460, ATG18B, AT2G19940, MTR4, AT2G41750, AT1G62270, AT2G25310, AT3G61113, GCN2,
GH9B18, HAC4, AT2G44578, AT4G01280, BZIP17, AT5G27920, AT2G32820, AT2G44700, AT1G54450, AT1G61200, CSTF64, EDA7, AT3G02880, AT1G24405, RMR1, APG2, AT4G24805, AT5G27460, AT5G22480, AT2G19160, AT3G51070, AT4G16060, AT3G12050, AT1G66800, ACP1,
AT5G37480, AT4G35130, AT1G69330, AT3G24180, EYE, AT2G18770, AT2G27520, AT5G41774, AT4G03480, AT5G62400, EDA11, AT5G43740, NFU4, SNL1, AT5G02930, AT1G36272, GTG2, AT4G04775, AT4G32378, AT5G37400, SRX, CLV1, AT3G24080, ATM, AT2G44140,
AT4G32530, AT5G24165, AT4G25719, AT3G13910, PHS1, Hsp70b, SK5, AT2G02061, VFB1, AT3G16760, AT2G36300, ATPUP13, AT5G57010, AT5G55580, FAS4, AT5G50550, ICME-LIKE2, AT2G46900, AT1G74280, EMB1793, AT1G11520, TLP3, cPT4, AT4G31150, HSP90.1,
NAGK, GTB1, AT4G14145, PSBTN, SEF, FU, AT5G03550, AT5G18260, AT5G55860, AT1G77405, EMB1691, AT5G08315, AT3G59630, AT5G61835, ATG2, AT3G28720, AT5G65445, BGAL9, AT2G12900, UBC10, SDH8, AT5G09370, AT1G09520, RIC7, PERK12,
SK13, AT5G57565, AT2G04378, SERAT3;2, KPL, PUM23, AT3G61870, AT2G22940, AT4G00290, AT1G71280, AT1G27280, AT5G16980, ATMG01310, AT5G17530, TBL6, AER, AT3G49200, AT3G05345, AT5G15280, AT3G48960, AT1G27430, PyrD, AT3G11290, AT3G50850, AT2G41020,
GLR2.3, emb2191, AT1G77730, AT1G16810, AT5G35735, SP1L1, AT3G28918, BIG, AT2G05752, AT5G42770, AT5G01940, AT4G33355, SRS5, TTN5, AT5G20000, FRS3, AT3G09680, AT3G56570, AT1G61170, AT3G32896, PRT6, AT5G67050, AT2G32130, AT3G45770, AT3G54060,
AT3G53690, AT1G34750
